Peptidoglycan recycling in Streptomyces venezuelae

Class: Cell wall biogenesis. Proteins placed by automatic annotation (unreviewed entries).

Member: anhydro-N-acetylmuramic acid kinase (EC 2.7.1.170). Genes: anmK (DEJ47_32705, A0A5P2BJ90)
  1,6-anhydro-N-acetyl-beta-muramate + ATP + H2O = N-acetyl-D-muramate 6-phosphate + ADP + H(+) [RHEA:24952]
